Vibrio_splendidus_S43_bc38_testmultiplegenomes (TheMEMOLab/SalmonMicrobialGenomeAtlas_SMGA): Glutamate metabolism
Organism: Vibrio splendidus
11 reactions and 17 genes.

reaction | equation | compartment | EC | gene rule | PMID
glutamate racemase | D-Glutamate <-> L-glutamate | cytosol | 5.1.1.3 | Vibrio_splendidus_S43_bc38__testmultiplegenomes.RAST.CDS.119 | -
4-aminobutyrate transaminase | 4-Aminobutanoate + 2-Oxoglutarate <-> L-glutamate + Succinic semialdehyde | cytosol | - | Vibrio_splendidus_S43_bc38__testmultiplegenomes.RAST.CDS.3354 | -
L-Alanine Transaminase | 2-Oxoglutarate + L-alanine <-> L-glutamate + Pyruvate | cytosol | 2.6.1.2 | Vibrio_splendidus_S43_bc38__testmultiplegenomes.RAST.CDS.2361 | -
Glutamine Synthetase | ATP + L-glutamate + Ammonium -> ADP + L-glutamine + H+ + phosphate | cytosol | 6.3.1.2 | Vibrio_splendidus_S43_bc38__testmultiplegenomes.RAST.CDS.3154 | -
glutaminase | L-glutamine + H2O -> L-glutamate + Ammonium | cytosol | 1.4.1.13, 1.4.7.1, 3.5.1.2 | Vibrio_splendidus_S43_bc38__testmultiplegenomes.RAST.CDS.384 or Vibrio_splendidus_S43_bc38__testmultiplegenomes.RAST.CDS.2791 or Vibrio_splendidus_S43_bc38__testmultiplegenomes.RAST.CDS.2792 | -
Glutamate Decarboxylase | L-glutamate + H+ -> 4-Aminobutanoate + CO2 | cytosol | 4.1.1.15 | Vibrio_splendidus_S43_bc38__testmultiplegenomes.RAST.CDS.2001 | -
glutamate dehydrogenase (NAD) | L-glutamate + H2O + NAD+ -> 2-Oxoglutarate + H+ + NADH + Ammonium | cytosol | 1.4.1.2, 1.4.1.3, 1.4.1.4 | Vibrio_splendidus_S43_bc38__testmultiplegenomes.RAST.CDS.1521 | -
glutamate dehydrogenase (NADP) | L-glutamate + H2O + NADP+ <-> 2-Oxoglutarate + H+ + NADPH + Ammonium | cytosol | 1.4.1.13, 1.4.1.3, 1.4.1.4 | (Vibrio_splendidus_S43_bc38__testmultiplegenomes.RAST.CDS.4485 or Vibrio_splendidus_S43_bc38__testmultiplegenomes.RAST.CDS.2318 or Vibrio_splendidus_S43_bc38__testmultiplegenomes.RAST.CDS.36 or Vibrio_splendidus_S43_bc38__testmultiplegenomes.RAST.CDS.2777 or Vibrio_splendidus_S43_bc38__testmultiplegenomes.RAST.CDS.2779) or (Vibrio_splendidus_S43_bc38__testmultiplegenomes.RAST.CDS.2778 or Vibrio_splendidus_S43_bc38__testmultiplegenomes.RAST.CDS.2780) | -
L-Glutamate:NADP+ oxidoreductase (transaminating) | 2 L-glutamate + NADP+ <-> 2-Oxoglutarate + L-glutamine + H+ + NADPH | cytosol | - | (Vibrio_splendidus_S43_bc38__testmultiplegenomes.RAST.CDS.36 or Vibrio_splendidus_S43_bc38__testmultiplegenomes.RAST.CDS.2779 or Vibrio_splendidus_S43_bc38__testmultiplegenomes.RAST.CDS.2777 or Vibrio_splendidus_S43_bc38__testmultiplegenomes.RAST.CDS.4485 or Vibrio_splendidus_S43_bc38__testmultiplegenomes.RAST.CDS.2318) and (Vibrio_splendidus_S43_bc38__testmultiplegenomes.RAST.CDS.2778 or Vibrio_splendidus_S43_bc38__testmultiplegenomes.RAST.CDS.2780) | -
(S)-1-pyrroline-5-carboxylate:NADP+ oxidoreductase | 1-Pyrroline-5-carboxylate + 2 H2O + NADP+ <-> L-glutamate + H+ + NADPH | cytosol | - | Vibrio_splendidus_S43_bc38__testmultiplegenomes.RAST.CDS.4345 | -
1-pyrroline-5-carboxylate dehydrogenase | L-Glutamate 5-semialdehyde + H2O + NAD+ -> L-glutamate + 2 H+ + NADH | cytosol | 1.2.1.88, 1.5.1.12 | Vibrio_splendidus_S43_bc38__testmultiplegenomes.RAST.CDS.4345 | -